DNA replication - Kingella oralis
KEGG pathway koa03030
Organism: Kingella oralis (Prokaryotes > Bacteria > Betaproteobacteria > Kingella)
Genes are placed on KEGG's reference pathway by orthology. The organism may not use every step.
Only part of this genome's gene assignments is listed here.
Class: Genetic Information Processing > Replication and repair

[Genes]
ligA (H3L93_00455): NAD-dependent DNA ligase LigA [K01972; EC 6.5.1.2]
polA (H3L93_12180): DNA polymerase I [K02335; EC 2.7.7.7]
dnaE (H3L93_09510): DNA polymerase III subunit alpha [K02337; EC 2.7.7.7]
H3L93_11515: DNA polymerase III subunit beta [K02338; EC 2.7.7.7]
H3L93_05310: DNA polymerase III subunit delta [K02340; EC 2.7.7.7]
holB (H3L93_03540): DNA polymerase III subunit delta' [K02341; EC 2.7.7.7]
dnaQ (H3L93_00560): DNA polymerase III subunit epsilon [K02342; EC 2.7.7.7]
H3L93_00850: 3'-5' exonuclease [K02342; EC 2.7.7.7]
dnaX (H3L93_08605): DNA polymerase III subunit gamma\/tau [K02343; EC 2.7.7.7]
H3L93_09720: single-stranded DNA-binding protein [K03111]
H3L93_10045: single-stranded DNA-binding protein [K03111]
rnhA (H3L93_08120): ribonuclease HI [K03469; EC 3.1.26.4]
rnhB (H3L93_12280): ribonuclease HII [K03470; EC 3.1.26.4]
